AMP biosynthesis via de novo pathway in Psychroflexus aurantiacus

Class: Purine metabolism. Proteins placed by automatic annotation (unreviewed entries).

Sub-pathway: AMP from IMP
Step 1 of 2: adenylosuccinate synthase (EC 6.3.4.4). Genes: purA (G3567_03175, A0A6B3QYE3)
  IMP + L-aspartate + GTP = N(6)-(1,2-dicarboxyethyl)-AMP + GDP + phosphate + 2 H(+) [RHEA:15753]
Step 2 of 2: adenylosuccinate lyase (EC 4.3.2.2). Genes: purB (G3567_05010, A0A6B3R215)
  N(6)-(1,2-dicarboxyethyl)-AMP = fumarate + AMP [RHEA:16853]
  (2S)-2-[5-amino-1-(5-phospho-beta-D-ribosyl)imidazole-4-carboxamido]succinate = 5-amino-1-(5-phospho-beta-D-ribosyl)imidazole-4-carboxamide + fumarate [RHEA:23920]
